A KEGG organism pathway
Organism: Alicyclobacillus mengziensis (Prokaryotes > Bacteria > Bacilli > Alicyclobacillus)
Derived from the reference map by orthology, which does not show that the pathway is active here.

Reactions
Propanoyl-CoA <=> Propenoyl-CoA. Electron-transferring flavoprotein + Propanoyl-CoA <=> Reduced electron-transferring flavoprotein + Propenoyl-CoA (R04432, EC 1.3.8.1). Catalysed by butyryl-CoA dehydrogenase: JZ786_00720, JZ786_04595, JZ786_19725.
Propenoyl-CoA <=> 3-Hydroxypropionyl-CoA. 3-Hydroxypropionyl-CoA <=> Propenoyl-CoA + H2O (R03045, EC 4.2.1.17). Catalysed by enoyl-CoA hydratase: JZ786_01700.
3-Oxopropanoate => Acetyl-CoA. 3-Oxopropanoate + CoA + NAD+ <=> Acetyl-CoA + CO2 + NADH + H+ (R00705, EC 1.2.1.18, 1.2.1.27). Catalysed by malonate-semialdehyde dehydrogenase (acetylating) / methylmalonate-semialdehyde dehydrogenase: JZ786_10235.
3-Oxopropanoate => Acetyl-CoA. 3-Oxopropanoate + CoA + NADP+ <=> Acetyl-CoA + CO2 + NADPH + H+ (R00706, EC 1.2.1.18). Catalysed by malonate-semialdehyde dehydrogenase (acetylating) / methylmalonate-semialdehyde dehydrogenase: JZ786_10235.
Propanoyl-CoA => (S)-Methylmalonyl-CoA. ATP + Propanoyl-CoA + HCO3- <=> ADP + Orthophosphate + (S)-Methylmalonyl-CoA (R01859, EC 6.4.1.3). Catalysed by propionyl-CoA carboxylase beta subunit: JZ786_14715.
(R)-Methylmalonyl-CoA <=> Succinyl-CoA (R00833, EC 5.4.99.2). Catalysed by methylmalonyl-CoA mutase, N-terminal domain: JZ786_14725; methylmalonyl-CoA mutase, C-terminal domain: mce (JZ786_14720).
Oxaloacetate + Propanoyl-CoA <=> 2-Methylcitrate. 2-Methylcitrate + CoA <=> Propanoyl-CoA + Oxaloacetate + H2O (R00931, EC 2.3.3.5). Catalysed by 2-methylcitrate synthase: JZ786_18090.
2-Methylcitrate => (Z)-But-2-ene-1,2,3-tricarboxylate. 2-Methylcitrate <=> (Z)-But-2-ene-1,2,3-tricarboxylate + H2O (R04424, EC 4.2.1.79). Catalysed by 2-methylcitrate dehydratase: JZ786_23330, JZ786_19740.
(2S,3R)-3-Hydroxybutane-1,2,3-tricarboxylate <=> Succinate. (2S,3R)-3-Hydroxybutane-1,2,3-tricarboxylate <=> Pyruvate + Succinate (R00409, EC 4.1.3.30). Catalysed by methylisocitrate lyase: prpB (JZ786_22220).
Propanoyl-CoA <=> Propionyladenylate. Propionyladenylate + CoA <=> AMP + Propanoyl-CoA (R00926, EC 6.2.1.1). Catalysed by acetyl-CoA synthetase: acs (JZ786_01020), acs (JZ786_03890), JZ786_08955.
Propionyladenylate <=> Propanoate. ATP + Propanoate <=> Diphosphate + Propionyladenylate (R01354, EC 6.2.1.1). Catalysed by acetyl-CoA synthetase: acs, JZ786_08955.
Propanoyl-CoA => 2-Oxobutanoate. 2 Oxidized ferredoxin + 2-Oxobutanoate + CoA <=> 2 Reduced ferredoxin + Propanoyl-CoA + CO2 + 2 H+ (R01199, EC 1.2.7.1). Catalysed by pyruvate ferredoxin oxidoreductase alpha subunit: JZ786_11145; pyruvate ferredoxin oxidoreductase gamma subunit: JZ786_11140.
Thiamin diphosphate + 2-Oxobutanoate => 2-(alpha-Hydroxypropyl)thiamine diphosphate. 2-Oxobutanoate + Thiamin diphosphate <=> 2-(alpha-Hydroxypropyl)thiamine diphosphate + CO2 (R10996, EC 1.2.4.4). Catalysed by 2-oxoisovalerate dehydrogenase E1 component subunit alpha: JZ786_14750; 2-oxoisovalerate dehydrogenase E1 component subunit beta: JZ786_14745.
2-(alpha-Hydroxypropyl)thiamine diphosphate + Enzyme N6-(lipoyl)lysine <=> Enzyme N6-(S-propyldihydrolipoyl)lysine + Thiamin diphosphate (R10997, EC 1.2.4.4). Catalysed by 2-oxoisovalerate dehydrogenase E1 component subunit alpha: JZ786_14750; 2-oxoisovalerate dehydrogenase E1 component subunit beta: JZ786_14745.
Enzyme N6-(S-propyldihydrolipoyl)lysine => Enzyme N6-(dihydrolipoyl)lysine + Propanoyl-CoA. Propanoyl-CoA + Enzyme N6-(dihydrolipoyl)lysine <=> CoA + Enzyme N6-(S-propyldihydrolipoyl)lysine (R10998, EC 2.3.1.168). Catalysed by 2-oxoisovalerate dehydrogenase E2 component (dihydrolipoyl transacylase): JZ786_14740.
Enzyme N6-(dihydrolipoyl)lysine => Enzyme N6-(lipoyl)lysine. Enzyme N6-(dihydrolipoyl)lysine + NAD+ <=> Enzyme N6-(lipoyl)lysine + NADH + H+ (R07618, EC 1.8.1.4). Catalysed by dihydrolipoyl dehydrogenase: lpdA (JZ786_04270), lpdA (JZ786_14755).
Propenoyl-CoA => Propanoyl-CoA. Propanoyl-CoA + NADP+ <=> Propenoyl-CoA + NADPH + H+ (R00919, EC 1.3.1.-). Catalysed by acrylyl-CoA reductase (NADPH): JZ786_22310.
Acetyl-CoA => Malonyl-CoA. ATP + Acetyl-CoA + HCO3- <=> ADP + Orthophosphate + Malonyl-CoA (R00742, EC 6.4.1.2). Catalysed by acetyl-CoA carboxylase, biotin carboxylase subunit: JZ786_11460, accC (JZ786_15185); acetyl-CoA carboxylase carboxyl transferase subunit alpha: JZ786_20410; acetyl-CoA carboxylase carboxyl transferase subunit beta: JZ786_20415; acetyl-CoA carboxylase biotin carboxyl carrier protein: JZ786_11465, accB (JZ786_15190).
(S)-Methylmalonate semialdehyde => Propanoyl-CoA. (S)-Methylmalonate semialdehyde + CoA + NAD+ <=> Propanoyl-CoA + CO2 + NADH + H+ (R00935, EC 1.2.1.27). Catalysed by malonate-semialdehyde dehydrogenase (acetylating) / methylmalonate-semialdehyde dehydrogenase: JZ786_10235.
Succinate <=> Succinyl-CoA. ATP + Succinate + CoA <=> ADP + Orthophosphate + Succinyl-CoA (R00405, EC 6.2.1.5). Catalysed by succinyl-CoA synthetase alpha subunit: sucD (JZ786_12055); succinyl-CoA synthetase beta subunit: sucC (JZ786_12050).
2-Hydroxybutanoic acid <=> 2-Oxobutanoate. 2-Hydroxybutanoic acid + NAD+ <=> 2-Oxobutanoate + NADH + H+ (R01000, EC 1.1.1.27). Catalysed by L-lactate dehydrogenase: JZ786_22725.
Glycerone phosphate => Methylglyoxal. Glycerone phosphate <=> Methylglyoxal + Orthophosphate (R01016, EC 4.2.3.3). Catalysed by methylglyoxal synthase: mgsA (JZ786_14190).
(S)-Lactaldehyde <=> Methylglyoxal. (S)-Lactaldehyde + NADP+ <=> Methylglyoxal + NADPH + H+ (R02260, EC 1.1.1.283). Catalysed by methylglyoxal/glyoxal reductase: JZ786_01460.

Compounds on the reference map, across all species
Acetyl-CoA; Succinate; Thiamin diphosphate; Malonyl-CoA; Succinyl-CoA; beta-Alanine; Propanoyl-CoA; 2-Oxobutanoate; Glycerone phosphate; Propanoate; (S)-Lactate; 3-Oxopropanoate; (S)-Lactaldehyde; Propanal; Acrylic acid; Methylglyoxal; Propane-1,2-diol; (S)-Methylmalonyl-CoA; Propynoate; Lactoyl-CoA; Propenoyl-CoA; 3-Hydroxypropanoate; (R)-Methylmalonyl-CoA; Methylmalonate; 2-Methylcitrate; beta-Alanyl-CoA; Propanoyl phosphate; (Z)-But-2-ene-1,2,3-tricarboxylate; (2S,3R)-3-Hydroxybutane-1,2,3-tricarboxylate; Hydroxyacetone; 3-Hydroxypropionyl-CoA; Propane-1-ol; Propionyladenylate; 2-Hydroxybutanoic acid; 3-Oxopropionyl-CoA; (S)-Methylmalonate semialdehyde; Enzyme N6-(lipoyl)lysine; Enzyme N6-(dihydrolipoyl)lysine; 2-(alpha-Hydroxypropyl)thiamine diphosphate; Enzyme N6-(S-propyldihydrolipoyl)lysine; 2-Methyl-trans-aconitate

Name of this pathway: Propanoate metabolism - Alicyclobacillus mengziensis
KEGG pathway afx00640
Class: Metabolism > Carbohydrate metabolism

Modules complete in this genome
Methylcitrate cycle (M00982)

Related pathways
Glycolysis / Gluconeogenesis; Citrate cycle (TCA cycle); Glycine, serine and threonine metabolism; Cysteine and methionine metabolism; Valine, leucine and isoleucine degradation; beta-Alanine metabolism; Pyruvate metabolism; C5-Branched dibasic acid metabolism; Pantothenate and CoA biosynthesis
